Pyridoxal 5'-phosphate salvage in Trichogramma brassicae

Class: Cofactor metabolism. Proteins placed by automatic annotation (unreviewed entries).

Other members. Genes: TBRA_LOCUS4324 (A0A6H5I7F5), TBRA_LOCUS6518 (A0A6H5IGT3)
